(R)-pantothenate biosynthesis in Sesamum indicum

Class: Cofactor biosynthesis. Proteins placed by automatic annotation (unreviewed entries).

Sub-pathway: (R)-pantoate from 3-methyl-2-oxobutanoate
Step 1 of 2: 3-methyl-2-oxobutanoate hydroxymethyltransferase (EC 2.1.2.11). Genes: LOC105173055 (A0A6I9U6X9)
  (6R)-5,10-methylene-5,6,7,8-tetrahydrofolate + 3-methyl-2-oxobutanoate + H2O = 2-dehydropantoate + (6S)-5,6,7,8-tetrahydrofolate [RHEA:11824]

Sub-pathway: (R)-pantothenate from (R)-pantoate and beta-alanine
Step 1 of 1: pantoate--beta-alanine ligase (AMP-forming) (EC 6.3.2.1). Genes: LOC105163508 (A0A6I9TC90)
  (R)-pantoate + beta-alanine + ATP = (R)-pantothenate + AMP + diphosphate + H(+) [RHEA:10912]
